Pathway: beta-Lactam resistance - Microbulbifer agarilyticus
KEGG pathway maga01501
Organism: Microbulbifer agarilyticus (Prokaryotes > Bacteria > other Gammaproteobacteria > Microbulbifer)
Projected from a reference pathway through KEGG orthologs, so not all of it need apply to this organism.
Only part of this genome's gene assignments is listed here.
Class: Human Diseases > Drug resistance: antimicrobial

Interactions and regulation (reference wiring, genes placed by orthology)
Mag101_11725 [ampC]/Mag101_16035 [ampC] inhibits beta-Lactam antibiotics.
beta-Lactam antibiotics inhibits Mag101_01350 [mrcA], Mag101_04715 [mrdA], Mag101_13280 [ftsI] and the complex of Mag101_06590 [acrB] + Mag101_06585 [acrA]/Mag101_16320 [acrA] + Mag101_06595 [oprM].
beta-Lactam antibiotics indirectly activates oppB/oppD.
oppB/oppD indirectly activates Mag101_06085 [nagZ]/Mag101_07730 [nagZ].
Mag101_06085 [nagZ]/Mag101_07730 [nagZ] indirectly inhibits Mag101_03460 [blaI].

Genes
Mag101_06085: hypothetical protein [K01207; EC 3.2.1.52]
Mag101_07730: beta-N-acetylhexosaminidase [K01207; EC 3.2.1.52]
Mag101_11725: serine hydrolase [K01467; EC 3.5.2.6]
Mag101_16035: class C beta-lactamase [K01467; EC 3.5.2.6]
Mag101_03460: CopY family transcriptional repressor [K02171]
Mag101_06585: hypothetical protein [K03585]
Mag101_16320: hypothetical protein [K03585]
Mag101_13280: cell division protein [K03587; EC 3.4.16.4]
Mag101_01350: peptidase [K05366; EC 2.4.99.28, 3.4.16.4]
Mag101_04715: penicillin-binding protein 2 [K05515; EC 3.4.16.4]
oppB (Mag101_00825): oligopeptide transport system permease protein [K15581]
oppD (Mag101_00815): oligopeptide transport system ATP-binding protein [K15583]
Mag101_06590: multidrug efflux protein [K18138]
Mag101_06595: hypothetical protein [K18139]
